# Nucleocytoplasmic transport - Methanolobus psychrophilus
KEGG pathway mpy03013
Organism: Methanolobus psychrophilus (Prokaryotes > Archaea > Methanobacteriota > Methanolobus)
The steps and any description are KEGG's general ones. This genome's genes are matched to them by orthology.
Class: Genetic Information Processing > Translation

Genes
- Mpsy_1015: elongation factor 1-alpha [K03231]
- Mpsy_2885: hypothetical protein [K07562]
